Organism: Cenchrus purpureus
Source: MapMan bin assignment (PLAZA 5.0)

Genes assigned to this bin (4):
GWHGAORA031772, GWHGAORA060474, GWHGAORA044654, GWHGAORA025022

MapMan bin: Amino acid metabolism > biosynthesis > glutamate family > histidine > ribose-phosphate diphosphokinase
Identifier: 4.1.1.2.1
Parent bin: Amino acid metabolism > biosynthesis > glutamate family > histidine
